glutathione degradation (DUG pathway-yeast) in Hypericibacter adhaerens
Subsystem of Hypericibacter-adhaerens (paromita98/RECONSTRUCTION-OF-GENOME-SCALE-METABOLIC-MODEL), a genome-scale metabolic model of Hypericibacter adhaerens. It holds 13 reactions and 6 genes.

1. glutathione gamma-glutamylaminopeptidase (rxn00350_c0), EC 3.4.19.13
   H2O + GSH -> L-Glutamate + Cys-Gly  (cytosol)
   Genes: NZ_CP042582_1_3180995_3179436 or NZ_CP042582_1_590370_588928 or NZ_CP042582_1_771202_772773

2. L-alanyl-gamma-L-glutamate peptidase (rxn08775_c0), EC 3.4.13.18
   H2O + L-alanine-L-glutamate <-> L-Glutamate + L-Alanine  (cytosol)
   Genes: NZ_CP042582_1_3486598_3485150

3. L-cysteinylglycine dipeptidase (rxn00650_c0), EC 3.4.11.1, 3.4.1.1
   H2O + Cys-Gly -> Glycine + L-Cysteine  (cytosol)
   Genes: NZ_CP042582_1_1773851_1774990 or NZ_CP042582_1_3486496_3485138

4. Nalpha-(beta-alanyl)-L-histidine hydrolase (rxn00865_c0), EC 3.4.13.18
   H2O + Carnosine <-> beta-Alanine + L-Histidine  (cytosol)
   Genes: NZ_CP042582_1_3486598_3485150

5. alpha-Aminobutyryl histidine hydrolase (rxn01464_c0), EC 3.4.13.18
   H2O + Homocarnosine <-> L-Histidine + GABA  (cytosol)
   Genes: NZ_CP042582_1_3486598_3485150

6. aminopeptidase (rxn12633_c0), EC 3.4.13.18
   H2O + ala-L-asp-L -> L-Alanine + L-Aspartate  (cytosol)
   Genes: NZ_CP042582_1_3486598_3485150

7. aminopeptidase (rxn12635_c0), EC 3.4.13.18
   H2O + Gly-Met -> L-Methionine + Glycine  (cytosol)
   Genes: NZ_CP042582_1_3486598_3485150

8. aminopeptidase (rxn12637_c0), EC 3.4.13.18
   H2O + gly-asp-L -> L-Aspartate + Glycine  (cytosol)
   Genes: NZ_CP042582_1_3486598_3485150

9. aminopeptidase (rxn12639_c0), EC 3.4.13.18
   H2O + Ala-Gln -> L-Glutamine + L-Alanine  (cytosol)
   Genes: NZ_CP042582_1_3486598_3485150

10. aminopeptidase (rxn12641_c0), EC 3.4.13.18
   H2O + L-alanylglycine -> L-Alanine + Glycine  (cytosol)
   Genes: NZ_CP042582_1_3486598_3485150

11. aminopeptidase (rxn12642_c0), EC 3.4.13.18
   H2O + Ala-His -> L-Alanine + L-Histidine  (cytosol)
   Genes: NZ_CP042582_1_3486598_3485150

12. aminopeptidase (rxn12643_c0), EC 3.4.13.18
   H2O + Ala-Leu -> L-Alanine + L-Leucine  (cytosol)
   Genes: NZ_CP042582_1_3486598_3485150

13. aminopeptidase (rxn12646_c0), EC 3.4.13.18
   H2O + Gly-Gln -> L-Glutamine + Glycine  (cytosol)
   Genes: NZ_CP042582_1_3486598_3485150

Genes: NZ_CP042582_1_3180995_3179436, NZ_CP042582_1_590370_588928, NZ_CP042582_1_771202_772773, NZ_CP042582_1_1773851_1774990, NZ_CP042582_1_3486496_3485138, NZ_CP042582_1_3486598_3485150